Predicted complex AIFM3-SPMIP4
Organism: Homo sapiens
Complex Portal accession: CPX-16812

Components:
1. SPMIP4 (Sperm-associated microtubule inner protein 4, UniProt Q8N865)
2. AIFM3 (Apoptosis-inducing factor 3, UniProt Q96NN9)

hu.MAP: huMAP3_02117.1
Evidence: machine learning method evidence used in automatic assertion (ECO:0008004)